One subsystem of EMBL GEMs Paracoccus alkenifer DSM 11593, a genome-scale metabolic model of Paracoccus alkenifer DSM 11593: 4 reactions and 6 genes.
The model file names no subsystems; reactions are grouped by the subsystem or pathway that their identifiers have in BiGG, VMH, KEGG or MetaCyc, so a group may be only a fragment of its pathway.

- ATP + CoA + Hexadecanoate (n-C16:0) => AMP + Palmitoyl-CoA (n-C16:0CoA) + Diphosphate in the cytosol. Fatty acid  CoA ligase  hexadecanoate (EC 6.2.1.3), encoded by WP_090848228.1 or WP_090848243.1 or WP_090848403.1 or WP_090848519.1 or WP_090849192.1 or WP_090849225.1.
- ATP + CoA + Hexadecenoate (n-C16:1) => AMP + Hexadecenoyl-CoA (n-C16:1CoA) + Diphosphate in the cytosol. Fatty acid  CoA ligase  hexadecenoate, encoded by WP_090848243.1 or WP_090848403.1 or WP_090849192.1.
- ATP + CoA + Octadecanoate (n-C18:0) => AMP + Diphosphate + Stearoyl-CoA (n-C18:0CoA) in the cytosol. Fatty acid  CoA ligase  octadecanoate (EC 6.2.1.3), encoded by WP_090849225.1.
- ATP + CoA + Octadecenoate (n-C18:1) => AMP + Octadecenoyl-CoA (n-C18:1CoA) + Diphosphate in the cytosol. Fatty acid  CoA ligase  octadecenoate, encoded by WP_090848243.1 or WP_090848403.1 or WP_090849192.1.

Subsystem: Fatty acid activation